Organism: Lutibacter agarilyticus. Proteins placed by automatic annotation (unreviewed entries).

Member: aldose 1-epimerase (EC 5.1.3.3). Genes: SAMN06265371_10194 (A0A238VAI4), SAMN06265371_1029 (A0A238VS94)
  alpha-D-glucose = beta-D-glucose [RHEA:10264]

Pathway: hexose metabolism (carbohydrate metabolism) in Lutibacter agarilyticus.
